Organism: Solanum lycopersicum
Source: MapMan bin assignment (PLAZA 5.0)

Genes assigned to this bin (1):
- LOC101268826 (replication factor C subunit 2)

MapMan bin: Cell cycle organisation > DNA replication > elongation > DNA-tracking platform > PCNA sliding clamp loader complex > component RFC4
Identifier: 13.2.3.4.2.4
Parent bin: Cell cycle organisation > DNA replication > elongation > DNA-tracking platform > PCNA sliding clamp loader complex
